EMBL GEMs Lactobacillus parafarraginis DSM 18390 JCM 14109: Amino acids and related molecules
Organism: Lactobacillus parafarraginis DSM 18390 JCM 14109
19 reactions and 14 genes.
The model file names no subsystems; reactions are grouped by the subsystem or pathway that their identifiers have in BiGG, VMH, KEGG or MetaCyc, so a group may be only a fragment of its pathway.

1. Acetylornithine deacetylase, EC 3.5.1.14, 3.5.1.16
   N2-Acetyl-L-ornithine + H2O → Acetate + L Ornithine  (cytosol)
   Genes: WP_054735282.1

2. N6 acetyl LL 2 6 diaminoheptanedioate amidohydrolase
   H2O + N6 Acetyl LL 2 6 diaminopimelate ⇌ LL-2,6-Diaminoheptanedioate + Acetate  (cytosol)
   Genes: WP_054734844.1

3. Ornithine transacetylase, EC 2.3.1.35
   N2-Acetyl-L-ornithine + L-Glutamate ⇌ N-Acetyl-L-glutamate + L Ornithine  (cytosol)

4. Tetrahydrodipicolinate acetyltransferase, EC 2.3.1.-, 2.3.1.89
   Acetyl-CoA + H2O + 2,3,4,5-Tetrahydrodipicolinate → CoA + N Acetyl L 2 amino 6 oxopimelate  (cytosol)
   Genes: WP_054734841.1

5. Acetyl L L diaminopimelate aminotransferase
   L-Glutamate + N Acetyl L 2 amino 6 oxopimelate → 2-Oxoglutarate + N6 Acetyl LL 2 6 diaminopimelate  (cytosol)
   Genes: WP_054733891.1

6. Dihydroxy acid dehydratase  2 3 dihydroxy 3 methylpentanoate
   (R)-2,3-Dihydroxy-3-methylpentanoate → H2O + R 2 Oxo 3 methylpentanoate  (cytosol)

7. Isoleucine dehydrogenase, EC 1.4.1.20, 1.4.1.9
   H2O + L-Isoleucine + NAD+ ⇌ H+ + NADH + Ammonium + R 2 Oxo 3 methylpentanoate  (cytosol)

8. Imidazole glycerol 3 phosphate synthase, EC 2.4.2.-, 4.1.3.-, 4.3.2.
   L-Glutamine + 5-[(5-phospho-1-deoxyribulos-1-ylamino)methylideneamino]-1-(5-phosphoribosyl)imidazole-4-carboxamide → 5-Amino-1-(5-Phospho-D-ribosyl)imidazole-4-carboxamide + D-erythro-1-(Imidazol-4-yl)glycerol 3-phosphate + L-Glutamate + 2 H+  (cytosol)
   Genes: WP_054733437.1

9. Imidazoleglycerol phosphate dehydratase, EC 4.2.1.19
   D-erythro-1-(Imidazol-4-yl)glycerol 3-phosphate + H+ → H2O + 3-(Imidazol-4-yl)-2-oxopropyl phosphate  (cytosol)
   Genes: WP_054733429.1

10. Histidinol phosphate transaminase, EC 2.6.1.9
   L-Glutamate + 3-(Imidazol-4-yl)-2-oxopropyl phosphate → 2-Oxoglutarate + H+ + L-Histidinol phosphate  (cytosol)
   Genes: WP_054733432.1 or WP_054735245.1

11. Phosphoribosyl AMP cyclohydrolase, EC 3.5.4.19
   H+ + H2O + 1-(5-Phosphoribosyl)-AMP → 1-(5-Phosphoribosyl)-5-[(5-phosphoribosylamino)methylideneamino]imidazole-4-carboxamide  (cytosol)
   Genes: WP_082402592.1

12. 5 deoxyribos 5 ylhomocysteinase, EC 4.4.1.21
   H2O + S-Ribosyl-L-homocysteine → L-Homocysteine + D-Ribose  (cytosol)

13. O succinylhomoserine lyase  methanethiol, EC 4.2.99.9
   O-Succinyl-L-homoserine + Methanethiol → H+ + L-Methionine + Succinate  (cytosol)
   Genes: WP_054735624.1

14. L methionine R oxide  H2O2
   Hydrogen peroxide + L-Methionine → H2O + L methionine R oxide  (cytosol)
   Genes: WP_054733178.1

15. L methionine R oxide reductase  trdrd
   Reduced thioredoxin + L methionine R oxide → H2O + L-Methionine + Oxidized thioredoxin  (cytosol)
   Genes: WP_054733178.1

16. L methionine S oxide reductase  H2O2
   Hydrogen peroxide + L-Methionine → H2O + L Methionine S oxide  (cytosol)
   Genes: WP_054733180.1

17. L methionine S oxide reductase  trdrd, EC 1.8.4.13, 1.8.4.14
   Reduced thioredoxin + L Methionine S oxide → H2O + L-Methionine + Oxidized thioredoxin  (cytosol)
   Genes: WP_054733180.1

18. Tryptophanase  L cysteine, EC 4.4.1.1, 4.4.1.28, 4.4.1.8
   L-Cysteine + H2O → H+ + Hydrogen sulfide + Ammonium + Pyruvate  (cytosol)
   Genes: WP_054735868.1

19. 2 keto 4 methylthiobutyrate transamination
   L-Aspartate + 2-keto-4-methylthiobutyrate → L-Methionine + Oxaloacetate  (cytosol)
   Genes: WP_054736428.1

Genes: WP_054735282.1, WP_054734844.1, WP_054734841.1, WP_054733891.1, WP_054733432.1, WP_054735245.1, WP_054733437.1, WP_054733429.1, WP_054733178.1, WP_054733180.1, WP_082402592.1, WP_054735624.1, WP_054735868.1, WP_054736428.1